# SNARE interactions in vesicular transport - Pygoscelis adeliae (Adelie penguin)
KEGG pathway padl04130
Organism: Pygoscelis adeliae (Adelie penguin) (Eukaryotes > Animals > Birds > other Neoaves)
Derived from the reference map by orthology, which does not show that the pathway is active here.
Only part of this genome's gene assignments is listed here.
Class: Genetic Information Processing > Folding, sorting and degradation

Interactions and regulation (reference wiring, genes placed by orthology)
  Key: -> activation, -| inhibition, => induced expression, =| repressed expression, --- binding, -+- dissociation, ..> indirect effect, -/- lost interaction, ... state change.
  VAMP1/VAMP2/VAMP3 -> the complex of SNAP23 + STX1A/STX2
  VAMP4 -> the complex of SNAP23 + STX1A/STX2
  VAMP4 -> the complex of STX16 + STX6 + VTI1B/VTI1A
  BET1/BET1L -> the complex of SEC22B + GOSR2
  SEC22B -> the complex of BNIP1 + USE1 + STX18

Genes
  STX1A (103912553): syntaxin-1A [K04560]
  STX2 (103914330): syntaxin-2 isoform X1 [K08486]
  STX19 (103916835): syntaxin-19 [K08487]
  STX11 (103918209): syntaxin-11 [K08487]
  STX7 (103912689): syntaxin-7 [K08488]
  STX16 (103919292): LOW QUALITY PROTEIN: syntaxin-16 [K08489]
  STX17 (103917733): syntaxin-17 isoform X1 [K08491]
  STX18 (103921003): syntaxin-18 [K08492]
  VTI1B (103914366): vesicle transport through interaction with t-SNAREs homolog 1B [K08493]
  VTI1A (103918671): vesicle transport through interaction with t-SNAREs homolog 1A [K08493]
  GOSR1 (103920815): Golgi SNAP receptor complex member 1 [K08495]
  GOSR2 (103920629): Golgi SNAP receptor complex member 2 [K08496]
  BNIP1 (103912301): vesicle transport protein SEC20 [K08497]
  STX6 (103914122): syntaxin-6 [K08498]
  STX8 (103925357): syntaxin-8 [K08501]
  BET1 (103922434): BET1 homolog [K08504]
  BET1L (103925414): BET1-like protein [K08504]
  USE1 (103926440): vesicle transport protein USE1 [K08507]
  SNAP23 (103912802): synaptosomal-associated protein 23 [K08508]
  SNAP29 (103922593): synaptosomal-associated protein 29 [K08509]
  VAMP1 (103922055): vesicle-associated membrane protein 1 [K08510]
  VAMP4 (103914100): LOW QUALITY PROTEIN: vesicle-associated membrane protein 4 [K08513]
  VAMP7 (103925890): vesicle-associated membrane protein 7 [K08515]
  SEC22B (103914085): vesicle-trafficking protein SEC22b [K08517]
  VAMP2 (103917891): vesicle-associated membrane protein 2 [K13504]
  VAMP3 (103924895): vesicle-associated membrane protein 3 [K13505]
